Isoleucine, leucine, valine biosynthesis in Rubripirellula lacrimiformis K22.7

Genome GCF_007741535.1 (Planctomycetota); 11 of 11 orthologous groups present.

- IlvA, Threonine deaminase (COG1171; EC 4.3.1.19): K227x_RS10425 (WP_145169436.1, 506 aa), K227x_RS14830 (WP_145170612.1, 335 aa)
  L-threonine = 2-oxobutanoate + NH4(+)
- IlvB, Acetolactate synthase large subunit (COG0028; EC 2.2.1.6): K227x_RS29135 (WP_145176451.1, 591 aa), K227x_RS29525 (WP_218933643.1, 546 aa)
  2 pyruvate + H(+) = (2S)-2-acetolactate + CO2
- IlvH, Acetolactate synthase small subunit (COG0440; EC 2.2.1.6): K227x_RS07680 (WP_145168975.1, 179 aa)
  2 pyruvate + H(+) = (2S)-2-acetolactate + CO2
- IlvC, Ketol-acid reductoisomerase (COG0059; EC 1.1.1.86): K227x_RS07675 (WP_145168974.1, 334 aa)
  (1) (2R)-2,3-dihydroxy-3-methylbutanoate + NADP(+) = (2S)-2-acetolactate + NADPH + H(+). (2) (2R,3R)-2,3-dihydroxy-3-methylpentanoate + NADP(+) = (S)-2-ethyl-2-hydroxy-3-oxobutanoate + NADPH + H(+)
- IlvD, Dihydroxyacid dehydratase (COG0129; EC 4.2.1.9): K227x_RS05390 (WP_145168581.1, 559 aa), K227x_RS06110 (WP_145168709.1, 645 aa), K227x_RS22295 (WP_145173047.1, 577 aa)
  (2R)-2,3-dihydroxy-3-methylbutanoate = 3-methyl-2-oxobutanoate + H2O
- LeuA, Isopropylmalate synthase (COG0119; EC 2.3.3.13): K227x_RS04350 (WP_246146826.1, 507 aa), K227x_RS22955 (WP_145173355.1, 530 aa)
  3-methyl-2-oxobutanoate + acetyl-CoA + H2O = (2S)-2-isopropylmalate + CoA + H(+)
- LeuC, 3-isopropylmalate dehydratase large subunit (COG0065; EC 4.2.1.33): K227x_RS01380 (WP_145167729.1, 474 aa)
  (2R,3S)-3-isopropylmalate = (2S)-2-isopropylmalate
- LeuD, 3-isopropylmalate dehydratase small subunit (COG0066; EC 4.2.1.33): K227x_RS01385 (WP_145167730.1, 197 aa)
  (2R,3S)-3-isopropylmalate = (2S)-2-isopropylmalate
- IlvE, Branched-chain amino acid aminotransferase (COG0115; EC 2.6.1.42): K227x_RS09425 (WP_145169277.1, 285 aa), K227x_RS23400 (WP_145173575.1, 323 aa)
  L-leucine + 2-oxoglutarate = 4-methyl-2-oxopentanoate + L-glutamate
- AspB, Alanine aminotransferase (COG0436; EC 2.6.1.2): K227x_RS03085 (WP_145168024.1, 420 aa), K227x_RS07465 (WP_145168945.1, 366 aa), K227x_RS22125 (WP_145172994.1, 433 aa)
  L-alanine + 2-oxoglutarate = pyruvate + L-glutamate
- TyrB, Aromatic amino acid transferase (COG1448; EC 2.6.1.57): K227x_RS28250 (WP_145175988.1, 405 aa)
  an aromatic L-alpha-amino acid + 2-oxoglutarate = an aromatic oxo-acid + L-glutamate
